Organism: Daucus carota
Source: MapMan bin assignment (PLAZA 5.0)

Genes assigned to this bin (1):
- DCAR_018987

MapMan bin: Protein translocation > nucleus > nucleocytoplasmic transport > nuclear pore complex (NPC) > nuclear basket > nucleoporin (NUP1/NUP136)
Identifier: 23.5.1.1.5.3
Parent bin: Protein translocation > nucleus > nucleocytoplasmic transport > nuclear pore complex (NPC) > nuclear basket
